Organism: Eucalyptus grandis
Source: MapMan bin assignment (PLAZA 5.0)

Genes assigned to this bin (3):
- Eucgr.F01065
- LOC104436753 (protein SPEAR1)
- LOC104448511 (uncharacterized LOC104448511)

MapMan bin: RNA biosynthesis > transcriptional regulation > transcriptional repression > transcriptional repressor (TIE/SPL)
Identifier: 15.5.51.4
Parent bin: RNA biosynthesis > transcriptional regulation > transcriptional repression
